DNA damage response > mismatch repair (MMR) > MSH2-x mismatch repair heterodimer components > component MSH3
Quercus lobata, MapMan bin assignment (PLAZA 5.0)

Identifier: 14.7.1.2
Parent bin: DNA damage response > mismatch repair (MMR) > MSH2-x mismatch repair heterodimer components

Genes assigned to this bin (1):
- QL09p014380
